L-threonine biosynthesis in Brevibacterium aurantiacum

Class: Amino-acid biosynthesis. Proteins placed by automatic annotation (unreviewed entries).

Sub-pathway: L-threonine from L-aspartate
Step 1 of 5: aspartate kinase (EC 2.7.2.4). Genes: BAUR9175_01332 (A0A2H1IHD8), FO013_08550 (A0A556CII0)
  L-aspartate + ATP = 4-phospho-L-aspartate + ADP [RHEA:23776]
Step 2 of 5: aspartate-semialdehyde dehydrogenase (EC 1.2.1.11). Genes: asd (BAUR9175_01333, A0A2H1IIN3), asd (FO013_08545, A0A556CHH4)
  L-aspartate 4-semialdehyde + phosphate + NADP(+) = 4-phospho-L-aspartate + NADPH + H(+) [RHEA:24284]
Step 3 of 5: homoserine dehydrogenase (EC 1.1.1.3). Genes: BAUR9175_01925 (A0A2A3Z3V9), FO013_14745 (A0A556CB09)
  L-homoserine + NAD(+) = L-aspartate 4-semialdehyde + NADH + H(+) [RHEA:15757]
  L-homoserine + NADP(+) = L-aspartate 4-semialdehyde + NADPH + H(+) [RHEA:15761]
Step 4 of 5: homoserine kinase (EC 2.7.1.39). Genes: thrB (BAUR9175_01927, A0A2H1J227), thrB (FO013_14735, A0A556CAY3)
  L-homoserine + ATP = O-phospho-L-homoserine + ADP + H(+) [RHEA:13985]
Step 5 of 5: threonine synthase (EC 4.2.3.1). Genes: BAUR9175_01926 (A0A1D7W473), FO013_14740 (A0A556CBC1)
  O-phospho-L-homoserine + H2O = L-threonine + phosphate [RHEA:10840]
